Target: Ccr9
Organism: Mus musculus (translated from human by orthology)
Identifier: Q9WUT7
Protein name: C-C chemokine receptor type 9

Regulation collected from pathway and interaction resources:
Ccl25 (C-C motif chemokine 25) activates Ccr9 [CellCall, CellChatDB, CellPhoneDB, CellTalkDB, DIP, DLRP, EMBRACE, Fantom5, Guide2Pharma, HPMR, HPRD, ICELLNET, KEGG, Kirouac2010, Ramilowski2015, SIGNOR, STRING, Wang, connectomeDB2020, iTALK, scConnect; PMID 10229797, 10498628, 11159507, 10699158, 22633458]
Ccl11 (Eotaxin) activates Ccr9 [CellCall, CellTalkDB, Fantom5, STRING, Wang, iTALK; PMID 32196115]
Ccl7 (C-C motif chemokine 7) activates Ccr9 [CellCall, CellTalkDB, Fantom5, STRING, Wang, iTALK; PMID 32196115]
Signalling regulators without a cited paper, each activates Ccr9: Ccl1, Ccl12, Ccl17, Ccl19, Ccl20, Ccl21a, Ccl21b, Ccl22, Ccl24, Ccl26, Ccl27, Ccl27a, Ccl28, Ccl3, Ccl4, Ccl9, Cxcl1, Cxcl10, Cxcl12, Cxcl13, Cxcl14, Cxcl16, Cxcl2, Cxcl5, Cxcl9, Grk1, Grk2, Grk3, Grk4, Grk5, Grk6, Pf4, Ppbp, Xcl1 [Wang]
Signalling regulators without a cited paper, each acts on Ccr9: Tnfsf15 [Kirouac2010]
Rara (Retinoic acid receptor alpha) induces transcription of Ccr9 [ExTRI, NTNU.Curated; PMID 21148038, 23460729, 23814022]
Foxp3 (Forkhead box protein P3) regulates transcription of Ccr9 [HTRIdb; PMID 20554955]